# Flagellar assembly - Bacillus velezensis YAU B9601-Y2
KEGG pathway bqy02040
Organism: Bacillus velezensis YAU B9601-Y2 (Prokaryotes > Bacteria > Bacilli > Bacillus)
Genes are placed on KEGG's reference pathway by orthology. The organism may not use every step.
Class: Cellular Processes > Cell motility

Genes:
fliE (MUS_1774): flagellar hook-basal body complex protein [K02408]
fliF (MUS_1775): flagellar M-ring protein [K02409]
fliG (MUS_1776): flagellar motor switch protein [K02410]
fliH (MUS_1777): flagellar assembly protein H [K02411]
fliI (MUS_1778): flagellum-specific ATP synthase [K02412; EC 7.4.2.8]
fliJ (MUS_1779): flagellar biosynthesis chaperone [K02413]
fliK (MUS_1781): flagellar hook-length control [K02414]
fliL (MUS_1785): flagellar basal body-associated protein [K02415]
fliM (MUS_1786): flagellar motor switch protein [K02416]
fliY (MUS_1787): flagellar motor switch protein [K02417]
fliZ (MUS_1789): flagellar protein [K02418]
fliP (MUS_1790): flagellar biosynthetic protein [K02419]
fliQ (MUS_1791): flagellar biosynthesis protein [K02420]
fliR (MUS_1792): flagellar biosynthetic protein [K02421]
flhA (MUS_1794): flagellar biosynthesis protein A [K02400]
flhB (MUS_1793): flagellar biosynthetic protein [K02401]
flgB (MUS_1772): flagellar basal body rod protein [K02387]
flgC (MUS_1773): flagellar basal-body rod protein [K02388]
flgD (MUS_1782): flagellar basal body rod modification protein [K02389]
flgG (MUS_1783): flagellar basal body rod protein [K02390]
flgG1 (MUS_4006): flagellar basal-body rod protein [K02391]
flhP (MUS_4005): flagellar hook-basal body protein [K02392]
flgK (MUS_3884): flagellar hook-associated protein [K02396]
flgL (MUS_3883): flagellar hook-associated protein [K02397]
hag (MUS_3879): flagellin [K02406]
fliD (MUS_3878): flagellar hook-associated protein [K02407]
fliS (MUS_3877): flagellar protein [K02422]
fliT (MUS_3876): flagellar protein [K02423]
motA (MUS_1450): flagellar motor protein [K02556]
ytxD (MUS_3266): flagellar motor protein MotP [K02556]
motB (MUS_1449): chemotaxis protein [K02557]
ytxE (MUS_3265): flagellar motor protein MotS [K02557]
flgM (MUS_3886): anti-sigma factor repressor of sigma-D-dependent transcription [K02398]
yckK (MUS_0338): polar amino acid transport system substrate-binding protein [K02424]
sigA (MUS_2816): polymerase primary sigma factor [K03086]
sigL (MUS_3747): RNA polymerase sigma-54 factor (sigma-L) [K03092]
sigD (MUS_1802): RNA polymerase sigma factor [K02405]
